Pyruvate fermentation to lactate in Alternaria atra

Class: Fermentation. Proteins placed by automatic annotation (unreviewed entries).

Sub-pathway: (S)-lactate from pyruvate
Step 1 of 1: L-lactate dehydrogenase (EC 1.1.1.27). Genes: ALTATR162_LOCUS6958 (A0A8J2I2J8), ALTATR162_LOCUS10806 (A0A8J2I9U3)
  (S)-lactate + NAD(+) = pyruvate + NADH + H(+) [RHEA:23444]
